Organism: Vibrio genomosp. F6 str. FF-238. Proteins placed by automatic annotation (unreviewed entries).

Sub-pathway: (4-hydroxyphenyl)pyruvate from prephenate (NAD(+) route)
Step 1 of 1: prephenate dehydrogenase (EC 1.3.1.12); chorismate mutase (EC 5.4.99.5). Genes: tyrA (A130_15495, A0A1E5CZE1)
  prephenate + NAD(+) = 3-(4-hydroxyphenyl)pyruvate + CO2 + NADH [RHEA:13869]
  chorismate = prephenate [RHEA:13897]

Pathway: L-tyrosine biosynthesis (amino-acid biosynthesis) in Vibrio genomosp. F6 str. FF-238.
